EMBL GEMs Cellulophaga lytica DSM 7489: genome-scale metabolic model of Cellulophaga lytica DSM 7489
Built automatically with CarveMe from the RefSeq genome (Machado et al. 2018, PMID 30192979).

The model has 1434 reactions, 1059 metabolites and 581 genes. Metabolites by compartment: cytosol 780, extracellular space 143, periplasm 136.
The model file names no subsystems; reactions are grouped by the subsystem or pathway that their identifiers have in BiGG, VMH, KEGG or MetaCyc, so a group may be only a fragment of its pathway.

Subsystems (reactions, genes):
- Exchange and demand reactions: 146, 0
- Cofactor and Prosthetic Group Biosynthesis: 111, 88
- Cell Envelope Biosynthesis: 98, 28
- Transport, Inner Membrane: 86, 23
- Nucleotide Salvage Pathway: 85, 36
- Alternate Carbon Metabolism: 74, 57
- Transport, Outer Membrane Porin: 61, 2
- Glycerophospholipid metabolism: 58, 8
- Transport: 53, 30
- Membrane Lipid Metabolism: 42, 25
- Transport, extracellular: 31, 15
- Murein Recycling: 28, 16
- Arginine and proline metabolism: 28, 24
- Reactions with no subsystem: 25, 19
- Purine and Pyrimidine Biosynthesis: 23, 20
- Inorganic Ion Transport and Metabolism: 23, 8
- Tyrosine, Tryptophan, and Phenylalanine Metabolism: 22, 19
- Lipopolysaccharide Biosynthesis / Recycling: 20, 14
- Methionine Metabolism: 18, 13
- Glycolysis / Gluconeogenesis: 18, 18
- Valine, leucine, and isoleucine metabolism: 17, 14
- Lysine metabolism: 16, 10
- Transport, Outer Membrane: 14, 3
- Folate Metabolism: 14, 10
- Histidine metabolism: 14, 13
- Murein Biosynthesis: 13, 6
- Citric Acid Cycle: 13, 13
- Cysteine Metabolism: 13, 19
- Pentose phosphate pathway: 12, 9
- Threonine and Lysine Metabolism: 11, 11
- Aromatic Compound degradation: 10, 1
- Membrane Metabolism: 10, 1
- Amino acids and related molecules: 10, 6
- Glycine and Serine Metabolism: 8, 11
- Nitrogen metabolism: 8, 4
- Tyrosine metabolism: 7, 4
- Lipids: 7, 6
- Pyruvate metabolism: 7, 5
- Alanine and Aspartate Metabolism: 7, 8
- Oxidative Phosphorylation: 6, 13
- Glutamate metabolism: 6, 9
- Vitamins and Cofactor Biosynthesis: 5, 3
- Amino Acid Metabolism: 5, 3
- Valine, leucine and isoleucine degradation: 5, 2
- NAD Metabolism: 5, 3
- PHAs Metabolism: 4, 1
- 4 hydroxyphenylacetate catabolism: 4, 1
- Lysine biosynthesis: 4, 3
- Sulfur metabolism: 4, 3
- Pyrimidine metabolism: 4, 3
- Fatty Acid Metabolism: 4, 0
- Central Metabolism: 4, 7
- Anaplerotic Reactions: 4, 5
- Riboflavin metabolism: 3, 3
- Butanoate metabolism: 3, 3
- Nucleotides and nucleic acids: 3, 3
- TCA cycle: 3, 4
- Methylglyoxal Metabolism: 3, 2
- Other Amino Acid Metabolism: 3, 2
- Purine metabolism: 3, 2
- Folate biosynthesis: 3, 2
- Sterol Biosynthesis: 3, 1
- Glyoxylate and dicarboxylate metabolism: 3, 2
- Glucan Metabolism: 3, 1
- Glycine, serine, alanine, and threonine metabolism: 3, 2
- Aromatic Compounds Degradation, B Ketoadipate pathway: 3, 1
- Fatty Acid Degradation: 2, 2
- Nucleotide Metabolism: 2, 2
- Nucleotides: 2, 3
- Glycerolipid metabolism: 2, 3
- 1 2 Propanediol Catabolism: 2, 0
- Glycine, serine and threonine metabolism: 2, 2
- Alternate Carbon and Nitrogen source, Amines and Polyamines Metabolism: 2, 2
- Polyprenyl Metabolism: 2, 1
- Fatty acid synthesis: 2, 2
- Carbohydrates and related molecules: 2, 1
- Galactose metabolism: 2, 1
- Glutathione metabolism: 2, 1
- Starch and sucrose metabolism: 2, 2
- Biomass and maintenance functions: 2, 3
- Gluconeogenesis: 2, 1
- Respiration: 2, 2
- Ubiquinone and other terpenoid-quinone biosynthesis: 1, 1
- Urea cycle and metabolism of amino groups: 1, 1
- Aminosugars metabolism: 1, 0
- Carbohydrate Metabolism: 1, 0
- Coenzymes and prosthetic groups: 1, 1
- IMP Biosynthesis: 1, 2
- Tryptophan metabolism: 1, 1
- Starch metabolism: 1, 1
- Phenylalanine, tyrosine and tryptophan biosynthesis: 1, 2
- Transport, ABC system: 1, 0
- UTP/CTP de novo Synthesis: 1, 0
- Tetrahydrobiopterin: 1, 1
- Cellulose Metabolism: 1, 1
- Fatty acid activation: 1, 1
- Energy Metabolism: 1, 0
- Photosynthesis: 1, 0
- Putative Transporters: 1, 0
- One carbon pool by folate: 1, 2
- Glyoxylate Metabolism: 1, 1
- Glycogen Metabolism: 1, 1
- Calvin cycle/Pentose phosphate pathway: 1, 0
- Terpenoid backbone biosynthesis: 1, 1
- Fatty acid elongation: 1, 2
- Respiratory chain: 1, 1
- Laminarine Metabolism: 1, 1
- Other: 1, 0
- Nitrite metabolism: 1, 1
- Homogentisate Pathway: 1, 1
- Propanoate metabolism: 1, 2
- Vitamin B6 metabolism: 1, 2
- Pyridoxine Metabolism: 1, 1
- Pentose and glucuronate interconversions: 1, 0
- Fructose and mannose metabolism: 1, 1
- Secondary transporters: 1, 0
- Oxidoreduction of electron transfer metabolites: 1, 1
- Lipopolysaccharide biosynthesis: 1, 0
- Cofactor and Prosthetic Group Metabolism: 1, 3
- Aminosugar metabolism: 1, 1

Biomass reaction Biomass reaction: 0.000215957 10-Formyltetrahydrofolate + 0.497466 L-Alanine + 0.000215957 S-Adenosyl-L-methionine + 0.286451 L-Arginine + 0.233442 L-Asparagine + 0.233442 L-Aspartate + 52.4155 ATP + 0.00504062 Calcium + 0.00504062 Chloride + 0.000557809 Coenzyme A + 9.68419e-05 Co2+ + 0.129292 CTP + 0.000686609 Cu2+ + 0.0886878 L-Cysteine + 0.0253397 DATP + 0.0261638 DCTP + 0.0261638 DGTP + 0.0253397 DTTP + 0.000215957 Flavin adenine dinucleotide oxidized + 0.00650293 Fe2+ + 0.00756142 Fe3+ + 0.254849 L-Glutamine + 0.254849 L-Glutamate + 0.59329 Glycine + 0.208303 GTP + 47.0666 H2O + 0.0917461 L-Histidine + 0.281354 L-Isoleucine + 0.189029 Potassium + 0.436303 L-Leucine + 0.332324 L-Lysine + 0.148832 L-Methionine + 0.00840103 Magnesium + 0.000215957 5,10-Methylenetetrahydrofolate + 0.000669178 Mn2+ + 9.68419e-05 Menaquinol 8 + 0.00177318 Nicotinamide adenine dinucleotide + 0.000432883 Nicotinamide adenine dinucleotide phosphate + 0.179414 L-Phenylalanine + 0.214074 L-Proline + 0.000215957 Pyridoxal 5'-phosphate + 0.000215957 Riboflavin + 0.208977 L-Serine + 0.004201 Sulfate + 0.000215957 5,6,7,8-Tetrahydrofolate + 0.000215957 Thiamine diphosphate + 0.245675 L-Threonine + 0.0550478 L-Tryptophan + 0.133541 L-Tyrosine + 0.0968419 Undecaprenyl-diphospho-N-acetylmuramoyl-(N-acetylglucosamine)-L-ala-D-glu-meso-2,6-diaminopimeloyl-D-ala-D-ala + 0.139553 UTP + 0.409798 L-Valine + 0.000330231 Zinc => 52.2462 ADP + 52.2462 H+ + 52.242 Phosphate + 0.749462 Diphosphate